Hydrogen sulfide biosynthesis in Pseudooceanicola algae

Class: Sulfur metabolism. Proteins placed by automatic annotation (unreviewed entries).

Sub-pathway: sulfite from sulfate
Step 1 of 3: sulfate adenylyltransferase (EC 2.7.7.4); adenylyl-sulfate kinase (EC 2.7.1.25). Genes: sat (PSAL_034030, A0A418SI23)
  sulfate + ATP + H(+) = adenosine 5'-phosphosulfate + diphosphate [RHEA:18133]
  adenosine 5'-phosphosulfate + ATP = 3'-phosphoadenylyl sulfate + ADP + H(+) [RHEA:24152]
